Organism: Olea europaea
Source: MapMan bin assignment (PLAZA 5.0)

Genes assigned to this bin (21):
Oeu001204.1, Oeu001207.1, Oeu006373.1, Oeu010513.1, Oeu021536.1, Oeu023475.2, Oeu025339.3, Oeu028715.1, Oeu033794.2, Oeu035034.1, Oeu039583.1, Oeu041904.1, Oeu042392.1, Oeu043923.1, Oeu045465.1, Oeu046830.1, Oeu051109.1, Oeu051113.2, Oeu057920.2, Oeu059889.1, Oeu061344.1

MapMan bin: RNA biosynthesis > transcriptional regulation > transcriptional co-activator (BET/GTE)
Identifier: 15.5.52
Parent bin: RNA biosynthesis > transcriptional regulation
